Organism: Asparagus officinalis
Source: MapMan bin assignment (PLAZA 5.0)

Genes assigned to this bin (2):
- evm.TU.AsparagusV1_06.181.V1.1
- evm.TU.AsparagusV1_08.2512.V1.1

MapMan bin: Lipid metabolism > fatty acid biosynthesis > acetyl-CoA carboxylation > polymeric acetyl-CoA carboxylase complex > BC-BCCP-BADC subcomplex > biotin carboxylase subunit (BC)
Identifier: 5.1.3.2.3.1
Parent bin: Lipid metabolism > fatty acid biosynthesis > acetyl-CoA carboxylation > polymeric acetyl-CoA carboxylase complex > BC-BCCP-BADC subcomplex
